Tryptophan metabolism - Metabacillus rhizosphaerae
KEGG pathway mrl00380
Organism: Metabacillus rhizosphaerae (Prokaryotes > Bacteria > Bacilli > Metabacillus)
Derived from the reference map by orthology, which does not show that the pathway is active here.
Class: Metabolism > Amino acid metabolism

## Reactions
  L-Tryptophan => L-Formylkynurenine. L-Tryptophan + Oxygen <=> L-Formylkynurenine (R00678, EC 1.13.11.11). Catalysed by tryptophan 2,3-dioxygenase: kynA (WCV66_18430).
  L-Formylkynurenine => L-Kynurenine. L-Formylkynurenine + H2O <=> Formate + L-Kynurenine (R01959, EC 3.5.1.9). Catalysed by arylformamidase: kynB (WCV66_18435).
  3-Hydroxy-L-kynurenine => 3-Hydroxyanthranilate. 3-Hydroxy-L-kynurenine + H2O <=> 3-Hydroxyanthranilate + L-Alanine (R02668, EC 3.7.1.3). Catalysed by kynureninase: kynU (WCV66_18440).
  3-Hydroxyanthranilate => Cinnavalininate. 2 3-Hydroxyanthranilate + 4 Oxygen <=> Cinnavalininate + 2 Superoxide + 2 Hydrogen peroxide + 2 H+ (R02670, EC 1.11.1.6). Catalysed by catalase: WCV66_00055, katA (WCV66_18785).
  Indole-3-acetaldehyde => Indole-3-acetate. Indole-3-acetaldehyde + NAD+ + H2O <=> Indole-3-acetate + NADH + H+ (R02678, EC 1.2.1.3). Catalysed by aldehyde dehydrogenase (NAD+): WCV66_07275.
  (Indol-3-yl)acetamide => Indole-3-acetate. (Indol-3-yl)acetamide + H2O <=> Indole-3-acetate + Ammonia (R03096, EC 3.5.1.4). Catalysed by amidase: WCV66_26435.
  L-Formylkynurenine => Formylanthranilate. L-Formylkynurenine + H2O <=> Formylanthranilate + L-Alanine (R03936, EC 3.7.1.3). Catalysed by kynureninase: kynU.
  Formylanthranilate => Anthranilate. Formylanthranilate + H2O <=> Formate + Anthranilate (R00988, EC 3.5.1.9). Catalysed by arylformamidase: kynB.
  L-Kynurenine => Anthranilate. L-Kynurenine + H2O <=> Anthranilate + L-Alanine (R00987, EC 3.7.1.3). Catalysed by kynureninase: kynU.
  2-Oxoadipate => Glutaryl-CoA. 2-Oxoadipate + CoA + NAD+ <=> Glutaryl-CoA + CO2 + NADH + H+ (R01933, EC 1.2.1.-). Catalysed by dihydrolipoyl dehydrogenase: lpdA (WCV66_12725), lpdA (WCV66_20645); 2-oxoglutarate dehydrogenase E2 component (dihydrolipoamide succinyltransferase): odhB (WCV66_14245).
  Acetoacetyl-CoA => Acetyl-CoA. 2 Acetyl-CoA <=> CoA + Acetoacetyl-CoA (R00238, EC 2.3.1.9). Catalysed by acetyl-CoA C-acetyltransferase: WCV66_04610, WCV66_22075, WCV66_26200.
  5-Hydroxy-N-formylkynurenine => 5-Hydroxykynurenine. 5-Hydroxy-N-formylkynurenine + H2O <=> 5-Hydroxykynurenine + Formate (R04911, EC 3.5.1.9). Catalysed by arylformamidase: kynB.
  5-Hydroxyindoleacetaldehyde => 5-Hydroxyindoleacetate. 5-Hydroxyindoleacetaldehyde + NAD+ + H2O <=> 5-Hydroxyindoleacetate + H+ + NADH (R04903, EC 1.2.1.3). Catalysed by aldehyde dehydrogenase (NAD+): WCV66_07275.
